A KEGG organism pathway
Organism: Azotobacter vinelandii DJ (Prokaryotes > Bacteria > other Gammaproteobacteria > Azotobacter)
Genes are placed on KEGG's reference pathway by orthology. The organism may not use every step.

Genes
  Avin_19090: peptidyl-prolyl cis-trans isomerase [K03767; EC 5.2.1.8]

Name of this pathway: Viral life cycle - HIV-1 - Azotobacter vinelandii DJ
KEGG pathway avn03250
Class: Genetic Information Processing > Information processing in viruses
